One subsystem of EMBL GEMs Sinorhizobium medicae WSM419, a genome-scale metabolic model of Sinorhizobium medicae WSM419: 3 reactions and 1 gene.
The model file names no subsystems; reactions are grouped by the subsystem or pathway that their identifiers have in BiGG, VMH, KEGG or MetaCyc, so a group may be only a fragment of its pathway.

- H2O + Mannotetraose => D-Mannose + Mannotriose (beta-1,4) in the cytosol. Mannase, encoded by YP_001327394.1.
- H2O + Mannotriose (beta-1,4) => D-Mannose + Mannobiose (beta-1,4) in the cytosol. Mannase, encoded by YP_001327394.1.
- H2O + Mannobiose (beta-1,4) => 2 D-Mannose in the cytosol. Mannase, encoded by YP_001327394.1.

Subsystem: Mannan Metabolism